Organism: Oncorhynchus tshawytscha. Proteins placed by automatic annotation (unreviewed entries).

Sub-pathway: GMP from XMP (L-Gln route)
Step 1 of 1: GMP synthase (glutamine-hydrolyzing) (EC 6.3.5.2). Genes: GMPS (A0A8C8GUC0)
  XMP + L-glutamine + ATP + H2O = GMP + L-glutamate + AMP + diphosphate + 2 H(+) [RHEA:11680]

Pathway: GMP biosynthesis (purine metabolism) in Oncorhynchus tshawytscha.
